pyrimidine deoxyribonucleotides de novo biosynthesis II

Organism: Setaria italica
Source: SetariaCyc table of 20230103 (computationally predicted pathway/genome database)

Identifier: PWY-7187
Pathway class: Pyrimidine Deoxyribonucleotide De Novo Biosynthesis
Part of: superpathway of pyrimidine deoxyribonucleotides de novo biosynthesis (E. coli)
Linked pathways: dCTP -> pyrimidine deoxyribonucleotides de novo biosynthesis I
Evidence in the reference record: experimental

Reactions in order:
1. formate + CTP + H+ => dCTP + CO2 + H2O (EC 1.1.98.6; RXN0-723)
   no enzyme is linked to this step in the database
2. H+ + H2O + dCTP => ammonium + dUTP (EC 3.5.4.13; DCTP-DEAM-RXN)
   no enzyme is linked to this step in the database
3. formate + UTP + H+ => dUTP + CO2 + H2O (EC 1.1.98.6; RXN0-724)
   no enzyme is linked to this step in the database
4. dUTP + H2O => H+ + dUMP + diphosphate (EC 3.6.1.23, 3.6.1.9; DUTP-PYROP-RXN)
   enzyme: dUTP diphosphatase, encoded by Seita.9G145300, Seita.2G266200, Seita.2G003400, Seita.3G363600, Seita.3G363500, Seita.7G042800, Seita.6G222600, Seita.6G237200, Seita.6G222500, Seita.6G222700, Seita.9G233100, Seita.5G139100, Seita.5G349700
   follows step 2
5. a 5,10-methylenetetrahydrofolate + dUMP => dTMP + a 7,8-dihydrofolate (EC 2.1.1.45; THYMIDYLATESYN-RXN)
   enzyme: thymidylate synthase, encoded by Seita.8G121600, Seita.2G410800
6. ATP + dTMP => ADP + dTDP (EC 2.7.4.12, 2.7.4.13, 2.7.4.9; DTMPKI-RXN)
   enzyme: dTMP kinase, encoded by Seita.5G156300, Seita.3G008700, Seita.8G008900, Seita.2G408200
7. ATP + dTDP => ADP + dTTP (EC 2.7.4.6; DTDPKIN-RXN)
   no enzyme is linked to this step in the database

Genes (19): Seita.9G145300, Seita.2G266200, Seita.2G003400, Seita.3G363600, Seita.3G363500, Seita.7G042800, Seita.6G222600, Seita.6G237200, Seita.6G222500, Seita.6G222700, Seita.9G233100, Seita.5G139100, Seita.5G349700, Seita.8G121600, Seita.2G410800, Seita.5G156300, Seita.3G008700, Seita.8G008900, Seita.2G408200
